Biotin biosynthesis in Cedecea neteri

Class: Cofactor biosynthesis. Proteins placed by automatic annotation (unreviewed entries).

Sub-pathway: 7,8-diaminononanoate from 8-amino-7-oxononanoate (SAM route)
Step 1 of 1: adenosylmethionine--8-amino-7-oxononanoate transaminase (EC 2.6.1.62). Genes: bioA (JT31_06015, A0A089Q0Y6)
  (8S)-8-amino-7-oxononanoate + S-adenosyl-L-methionine = S-adenosyl-4-methylsulfanyl-2-oxobutanoate + (7R,8S)-7,8-diammoniononanoate [RHEA:16861]

Sub-pathway: biotin from 7,8-diaminononanoate
Step 1 of 2: dethiobiotin synthase (EC 6.3.3.3). Genes: bioD (JT31_02370, A0A089RAA5), bioD (JT31_05995, A0A089RC85)
  (7R,8S)-7,8-diammoniononanoate + CO2 + ATP = (4R,5S)-dethiobiotin + ADP + phosphate + 3 H(+) [RHEA:15805]
Step 2 of 2: biotin synthase (EC 2.8.1.6). Genes: bioB (JT31_06010, A0A089PVY2)
  (4R,5S)-dethiobiotin + (sulfur carrier)-SH + 2 reduced [2Fe-2S]-[ferredoxin] + 2 S-adenosyl-L-methionine = (sulfur carrier)-H + biotin + 2 5'-deoxyadenosine + 2 L-methionine + 2 oxidized [2Fe-2S]-[ferredoxin] [RHEA:22060]

Not placed at a step:
Member: enoyl-[acyl-carrier-protein] reductase (NADH) (EC 1.3.1.9). Genes: JT31_00220 (A0A089PS12)
  a 2,3-saturated acyl-[ACP] + NAD(+) = a (2E)-enoyl-[ACP] + NADH + H(+) [RHEA:10240]
Member: malonyl-[acyl-carrier protein] O-methyltransferase (EC 2.1.1.197). Genes: bioC (JT31_06000, A0A089PYW9)
  malonyl-[ACP] + S-adenosyl-L-methionine = malonyl-[ACP] methyl ester + S-adenosyl-L-homocysteine [RHEA:17105]
Member: 8-amino-7-oxononanoate synthase (EC 2.3.1.47). Genes: bioF (JT31_06005, A0A089PV07)
  6-carboxyhexanoyl-[ACP] + L-alanine + H(+) = (8S)-8-amino-7-oxononanoate + holo-[ACP] + CO2 [RHEA:42288]
Member: pimeloyl-[acyl-carrier protein] methyl ester esterase (EC 3.1.1.85). Genes: bioH (JT31_13845, A0A089PZ31)
  6-carboxyhexanoyl-[ACP] methyl ester + H2O = 6-carboxyhexanoyl-[ACP] + methanol + H(+) [RHEA:42700]
